EMBL GEMs Dermatophilus congolensis DSM 44180 NBRC 105199, a genome-scale metabolic model of Dermatophilus congolensis DSM 44180 NBRC 105199: subsystems with one or two reactions
The model file names no subsystems; reactions are grouped by the subsystem or pathway that their identifiers have in BiGG, VMH, KEGG or MetaCyc, so a group may be only a fragment of its pathway.

PHAs Metabolism
- (R)-3-Hydroxydodecanoyl-[acyl-carrier protein] + Coenzyme A <=> Acyl carrier protein + (R)-3-Hydroxydodecanoyl-CoA in the cytosol. 3 Hydroxyacyl ACPCoA Transacylase, no gene assigned.
- 3-Oxododecanoyl-CoA + H+ + Nicotinamide adenine dinucleotide phosphate - reduced <=> Nicotinamide adenine dinucleotide phosphate + (R)-3-Hydroxydodecanoyl-CoA in the cytosol. R  Hydroxyacyl CoANADP oxidoreductase, no gene assigned.

Aromatic Acid Breakdown
- H+ [periplasm] + 3 Hydroxyphenylacetic acid [periplasm] => H+ [cytosol] + 3 Hydroxyphenylacetic acid [cytosol]. HPA permease, encoded by CKV89_RS01515 [WP_028327307_1].
- H+ + Nicotinamide adenine dinucleotide - reduced + O2 + 3 Hydroxyphenylacetic acid => H2O + Nicotinamide adenine dinucleotide + 3-4-Dihydroxyphenylacetate in the cytosol. HPA monooxygenase (EC 1.14.14.9), encoded by thiD [WP_028326798_1] and thiM [WP_051277234_1].

Aminosugars metabolism
- N-Acetyl-D-glucosamine 6-phosphate <=> N-Acetyl-D-glucosamine 1-phosphate in the cytosol. Phosphoacetylglucosamine mutase (EC 5.4.2.3), encoded by glmM [WP_028326518_1].

Pyruvate Met
- Acetyl phosphate + H2O => Acetate + H+ + Phosphate in the cytosol. Acylphosphatase (2) (EC 3.6.1.7), encoded by WP_084441013.1.

Nucleotides
- DAMP + DATP <=> 2 DADP in the cytosol. Adenylate kinase (d form), no gene assigned.

Purine synthesis
- Adenosine + GTP => AMP + GDP + H+ in the cytosol. Adenosine kinase, encoded by CKV89_RS09270 [WP_028326431_1].
- Adenosine + DGTP => AMP + DGDP + H+ in the cytosol. Adenosine kinase, encoded by CKV89_RS09270 [WP_028326431_1].

Transport of unknown mechanism
- Acetamide [extracellular space] <=> Acetamide [cytosol]. Acetamide transport, extracellular, no gene assigned.

IMP Biosynthesis
- 5-amino-1-(5-phospho-D-ribosyl)imidazole + CO2 <=> 5-amino-1-(5-phospho-D-ribosyl)imidazole-4-carboxylate + H+ in the cytosol. Phosphoribosylaminoimidazole carboxylase (EC 4.1.1.21), encoded by (purE [WP_028327809_1] and CKV89_RS03810 [WP_084441367_1]) or (CKV89_RS06320 [WP_028327936_1] and CKV89_RS03810 [WP_084441367_1]).

Other Amino Acid Metabolism
- H2O + Acetamide => Acetate + Ammonium in the cytosol. Amidase (EC 3.5.1.4), encoded by CKV89_RS02075 [WP_084441036_1].
- Choline + Nicotinamide adenine dinucleotide => Betaine aldehyde + H+ + Nicotinamide adenine dinucleotide - reduced in the cytosol. Choline dehydrogenase (EC 1.1.1.1), encoded by CKV89_RS02355 [WP_028327447_1] or betA [WP_028327996_1].

Ubiquinone Biosynthesis
- 2-Demethylmenaquinone 8 + S-Adenosyl-L-methionine + H+ => S-Adenosyl-L-homocysteine + Menaquinol 8 in the cytosol. S-adenosylmethione:2-demthylmenaquinone methyltransferase (menaquinone 8), encoded by CKV89_RS10310 [WP_084440860_1].

Glycine, serine and threonine metabolism
- Betaine aldehyde + H2O + Nicotinamide adenine dinucleotide => Glycine betaine + 2 H+ + Nicotinamide adenine dinucleotide - reduced in the cytosol. Betaine-aldehyde dehydrogenase (EC 1.2.1.8), encoded by CKV89_RS05885 [WP_028327997_1].
- Glycine + H+ + Lipoylprotein => CO2 + S Aminomethyldihydrolipoylprotein in the cytosol. Glycine-cleavage complex (EC 1.4.4.2), encoded by WP_028326236.1.

Alternate Carbon and Nitrogen source, Amines and Polyamines Metabolism
- Betaine aldehyde + H2O + Nicotinamide adenine dinucleotide phosphate => Glycine betaine + 2 H+ + Nicotinamide adenine dinucleotide phosphate - reduced in the cytosol. Betaine-aldehyde dehydrogenase (EC 1.2.1.8), encoded by CKV89_RS05885 [WP_028327997_1].

Coenzymes and prosthetic groups
- Dethiobiotin + 2 Sulfur => Biotin + H+ + Hydrogen sulfide in the cytosol. Biotin synthase (EC 2.8.1.6), encoded by bioB [WP_028326267_1].

Glycerolipid metabolism
- ATP + Dihydroxyacetone => ADP + Dihydroxyacetone phosphate + H+ in the cytosol. Dihydroxyacetone kinase (EC 2.7.1.29), encoded by CKV89_RS02310 [WP_028327439_1] or WP_084441383.1.

Folate biosynthesis
- Dihydroneopterin => Glycolaldehyde + 2 Amino 4 hydroxy 6 hydroxymethyl 7 8 dihydropteridine in the cytosol. Dihydroneopterin aldolase, encoded by folK [WP_084441213_1].

Riboflavin metabolism
- GTP + 3 H2O => Formate + 2 H+ + Diphosphate + 2 5 Diamino 6 hydroxy 4 5 phosphoribosylamino pyrimidine in the cytosol. GTP cyclohydrolase II, encoded by WP_034401733.1.
- H+ + H2O + 2 5 Diamino 6 hydroxy 4 5 phosphoribosylamino pyrimidine => 5-Amino-6-(5'-phosphoribosylamino)uracil + Ammonium in the cytosol. Diaminohydroxyphosphoribosylaminopyrimidine deaminase, encoded by ribD [WP_084441430_1].

Aromatic Compounds Degradation, B Ketoadipate pathway
- 3-Dehydroshikimate => H2O + 3,4-Dihydroxybenzoate in the cytosol. Dehydroshikimate dehydratase (EC 4.2.1.118), encoded by CKV89_RS03865 [WP_028327802_1].

Fatty Acid Degradation
- ATP + Coenzyme A + Tetradecanoate (n-C14:0) => AMP + Diphosphate + Tetradecanoyl-CoA (n-C14:0CoA) in the cytosol. Fatty acid  CoA ligase  tetradecanoate, encoded by CKV89_RS07350 [WP_034401474_1] or WP_084441156.1.

Respiratory chain
- Nicotinamide adenine dinucleotide phosphate + Reduced ferredoxin <=> H+ + Nicotinamide adenine dinucleotide phosphate - reduced + Oxidized ferredoxin in the cytosol. FRDO (EC 1.18.1.2), encoded by CKV89_RS10215 [WP_028326587_1] and CKV89_RS10210 [WP_034400670_1].

One carbon pool by folate
- 5,6,7,8-Tetrahydrofolate + S Aminomethyldihydrolipoylprotein => 5,10-Methylenetetrahydrofolate + Ammonium + Dihydrolipolprotein in the cytosol. Glycine cleavage complex (EC 2.1.2.10), encoded by gcvT [WP_028326359_1].

Glyoxylate Metabolism
- ATP + (R)-Glycerate => 3-Phospho-D-glycerate + ADP + H+ in the cytosol. Glycerate kinase (EC 2.7.1.31), encoded by CKV89_RS03825 [WP_034401582_1] or CKV89_RS09280 [WP_084440824_1].

Calvin cycle/Pentose phosphate pathway
- (R)-S-Lactoylglutathione <=> Reduced glutathione + Methylglyoxal in the cytosol. Glyoxalase I; Ni-dependent (EC 4.4.1.5), no gene assigned.

Glutathione metabolism
- Reduced glutathione + H2O => Cys-Gly + L-Glutamate in the cytosol. Glutathione hydralase (periplasmic) (EC 3.4.19, 3.4.19.13), encoded by CKV89_RS04715 [WP_028327082_1].

Energy Metabolism
- 2 H2 + Nicotinamide adenine dinucleotide phosphate + Ferredoxin (oxidized form 4:2) <=> 3 H+ + Nicotinamide adenine dinucleotide phosphate - reduced + Ferredoxin (reduced form 4:2) in the cytosol. Ferredoxin NADPH linked hydrogenase, no gene assigned.
- Flavin adenine dinucleotide reduced + 2 Nicotinamide adenine dinucleotide + Ferredoxin (reduced form 4:2) <=> Flavin adenine dinucleotide oxidized + 2 Nicotinamide adenine dinucleotide - reduced + Ferredoxin (oxidized form 4:2) in the cytosol. NAD:FAD oxidoreductase, encoded by CKV89_RS04800 [WP_051277479_1] and WP_084440980.1.

Lipids
- Acetyl-CoA + 17 H+ + 6 Malonyl-CoA + 12 Nicotinamide adenine dinucleotide phosphate - reduced => 6 CO2 + 7 Coenzyme A + 5 H2O + 12 Nicotinamide adenine dinucleotide phosphate + Tetradecanoate (n-C14:0) in the cytosol. B-ketoacyl synthetase (n-C14:0) (EC 2.3.1.41), encoded by WP_028327376.1 and fabF [WP_028327743_1].

Fatty acid synthesis
- Acetyl-CoA + 19 H+ + 7 Malonyl-CoA + 13 Nicotinamide adenine dinucleotide phosphate - reduced => 7 CO2 + 8 Coenzyme A + 6 H2O + Hexadecenoate (n-C16:1) + 13 Nicotinamide adenine dinucleotide phosphate in the cytosol. B-ketoacyl synthetase (n-C16:1), encoded by WP_028327376.1 and fabF [WP_028327743_1].

Fatty acid elongation
- Acetyl-CoA + 20 H+ + 7 Malonyl-CoA + 14 Nicotinamide adenine dinucleotide phosphate - reduced => 7 CO2 + 8 Coenzyme A + 6 H2O + Hexadecanoate (n-C16:0) + 14 Nicotinamide adenine dinucleotide phosphate in the cytosol. B-ketoacyl synthetase (palmitate, n-C16:0) (EC 2.3.1.85), encoded by WP_028327376.1 and fabF [WP_028327743_1].

Channel-type facilitator
- Potassium [cytosol] + H+ [extracellular space] => H+ [cytosol] + Potassium [extracellular space]. Potassium transport out via proton antiport, encoded by mnhG [WP_028327710_1] or CKV89_RS07290 [WP_034401517_1] or WP_084441309.1.

Starch and sucrose metabolism
- H2O + Maltose => 2 D-Glucose in the cytosol. Alpha glucosidase (EC 3.2.1.20), encoded by WP_084441394.1.
- Maltose + Phosphate => D-Glucose + Beta D Glucose 1 phosphate in the cytosol. Maltose phosphorylase (EC 2.4.1.8), encoded by CKV89_RS01120 [WP_084441094_1].

Sugar Metabolism
- Maltoheptaose => Maltooligosyltrehalose in the cytosol. MOTS, encoded by treY [WP_028327168_1].
- H2O + Maltooligosyltrehalose => Maltopentaose + Trehalose in the cytosol. MOTH, encoded by WP_051277522.1.

NAD Metabolism
- ATP + Deamino-NAD+ + L-Glutamine + H2O => AMP + L-Glutamate + H+ + Nicotinamide adenine dinucleotide + Diphosphate in the cytosol. Nicotinate-mononucleotide adenylyltransferase (EC 6.3.5.1), encoded by WP_084440934.1 or nadE [WP_084441157_1].
- H2O + NMN => Phosphate + N Ribosylnicotinamide C11H15N2O5 in the cytosol. Nicotinamide ribonucleotide phosphohydrolase (EC 3.1.3.5), no gene assigned.

Nicotinate and nicotinamide metabolism
- H+ + Nicotinate + 5-Phospho-alpha-D-ribose 1-diphosphate => Nicotinate D-ribonucleotide + Diphosphate in the cytosol. NAPRTase (EC 2.4.2.11), encoded by WP_084441456.1.

Purine metabolism
- ATP + IDP => ADP + ITP in the cytosol. Nucleoside diphosphate kinase  ATPIDP (EC 2.7.4.6), encoded by ndk [WP_028327841_1].

Biomass and maintenance functions
- ATP + H2O => ADP + H+ + Phosphate in the cytosol. Nucleoside-triphosphatase (ATP) (EC 3.6.4.9), encoded by dnaK [WP_028326814_1] or arc [WP_051277053_1] or rsgA [WP_084440830_1].
- ATP + H2O => ADP + H+ + Phosphate in the cytosol. ATP maintenance requirement (EC 3.6.1.15, 3.6.1.3, 3.6.1.5), spontaneous (no gene).

Nitrite metabolism
- Nitrate + Reduced thioredoxin => H2O + Nitrite + Oxidized thioredoxin in the cytosol. NTRARz, no gene assigned.

Photorespiration/Glyoxylate Degredation
- H+ + Oxalate => CO2 + Formate in the cytosol. Oxalate decarboxylase (EC 4.1.1.2), no gene assigned.

Gluconeogenesis
- H+ + Pyruvate + Lipoamide => CO2 + S-Acetyldihydrolipoamide in the cytosol. Pyruvate dehydrogenase (lipoamide) (EC 1.2.4.1), encoded by lpdA [WP_028326473_1].
- Coenzyme A + S-Acetyldihydrolipoamide <=> Acetyl-CoA + Dihydrolipoamide in the cytosol. Pyruvate dehydrogenase (dihydrolipoamide) reversible (EC 2.3.1.12), no gene assigned.

Respiration
- ATP + Diphosphate => ADP + Inorganic triphosphate in the cytosol. Polyphosphate kinase, encoded by ppk2 [WP_028326230_1].
- ATP + Phosphate => ADP + Diphosphate in the cytosol. Polyphosphate kinase, encoded by ppk2 [WP_028326230_1].

CoA Biosynthesis
- D-4'-Phosphopantothenate + ATP + L-Cysteine => N-((R)-4-Phosphopantothenoyl)-L-cysteine + AMP + H+ + Diphosphate in the cytosol. 4'-Phosphopantothenate:L-cysteine ligase (EC 6.3.2.5), encoded by coaBC [WP_028327957_1].

Cofactor Metabolism
- Isochorismate + Succinic semialdehyde => 2-Succinyl-6-hydroxy-2,4-cyclohexadiene-1-carboxylate + Pyruvate in the cytosol. SHCHCS, encoded by menD [WP_084440861_1].
- Fe2+ + Sirohydrochlorin 2 => 2 H+ + Siroheme in the cytosol. SHCHF2, encoded by WP_084441179.1.

Oxidoreduction of electron transfer metabolites
- H+ + Nicotinamide adenine dinucleotide phosphate - reduced + Succinyl-CoA <=> Coenzyme A + Nicotinamide adenine dinucleotide phosphate + Succinic semialdehyde in the cytosol. Succinyl-coA reductase (NADPH) (EC 1.2.1.76), encoded by CKV89_RS01485 [WP_028327313_1].

FUM transport
- Succinate [cytosol] + Fumarate [extracellular space] <=> Fumarate [cytosol] + Succinate [extracellular space]. Succinate:fumarate antiporter, encoded by CKV89_RS03575 [WP_028327626_1].

Phosphate and sulfur
- 4 H+ + 3 Nicotinamide adenine dinucleotide phosphate - reduced + Sulfite => 3 H2O + Hydrogen sulfide + 3 Nicotinamide adenine dinucleotide phosphate in the cytosol. Sulfite reductase  NADPH2 (EC 1.8.1.2), encoded by CKV89_RS03940 [WP_028327815_1].

Cofactor and Prosthetic Group Metabolism
- Hydrogen peroxide + Reduced thioredoxin => 2 H2O + Oxidized thioredoxin in the cytosol. Hydrogen peroxide reductase (thioredoxin) (EC 1.11.1.16), encoded by (trxA [WP_028327206_1] and bcp [WP_028327885_1]) or (bcp [WP_028327885_1] and trxA [WP_028327901_1]).

Thiamine metabolism
- H2O + Thiamin => 4-Amino-5-hydroxymethyl-2-methylpyrimidine + 4-Methyl-5-(2-hydroxyethyl)-thiazole + H+ in the cytosol. Thiaminase (EC 3.5.99.2), encoded by WP_084440890.1.

Tryptophan metabolism
- 2-Oxoglutarate + L-Tryptophan <=> L-Glutamate + Indolepyruvate in the cytosol. Tryptophan transaminase (EC 2.6.1.27), encoded by CKV89_RS07260 [WP_084441307_1].

Aminosugar metabolism
- H2O + UDP-N-acetyl-D-glucosamine => N-Acetyl-D-mannosamine + H+ + UDP in the cytosol. UDP-N-acetyl-D-glucosamine 2-epimerase (Hydrolysis) (EC 5.1.3.7), encoded by wecB [WP_028326444_1] or wecB [WP_028326690_1].

UREA CYCLE
- 2 H+ + H2O + Urea => CO2 + 2 Ammonium in the cytosol. Urease (EC 3.5.1.5), encoded by CKV89_RS01905 [WP_028327242_1] and ureC [WP_028327243_1] and CKV89_RS01900 [WP_084441046_1].